Pathway: Pentose phosphate pathway - Fulvia fulva
KEGG pathway ffu00030
Organism: Fulvia fulva (Eukaryotes > Fungi > Ascomycetes > Dothideomycetes)
Projected from a reference pathway through KEGG orthologs, so not all of it need apply to this organism.
Class: Metabolism > Carbohydrate metabolism

The pentose phosphate pathway is a process of glucose turnover that produces NADPH as reducing equivalents and pentoses as essential parts of nucleotides. There are two different phases in the pathway. One is irreversible oxidative phase in which glucose-6P is converted to ribulose-5P by oxidative decarboxylation, and NADPH is generated. The other is reversible non-oxidative phase in which phosphorylated sugars are interconverted to generate xylulose-5P, ribulose-5P, and ribose-5P. Phosphoribosyl pyrophosphate (PRPP) formed from ribose-5P is an activated compound used in the biosynthesis of histidine and purine/pyrimidine nucleotides. This pathway map also shows the Entner-Doudoroff pathway where 6-P-gluconate is dehydrated and then cleaved into pyruvate and glyceraldehyde-3P.

## Pentose phosphate pathway (Pentose phosphate cycle) (module M00004, complete in this genome)
1. beta-D-Glucose 6-phosphate => D-Glucono-1,5-lactone 6-phosphate. beta-D-Glucose 6-phosphate + NADP+ <=> D-Glucono-1,5-lactone 6-phosphate + NADPH + H+ (R02736, EC 1.1.1.363, 1.1.1.49). Catalysed by glucose-6-phosphate 1-dehydrogenase: CLAFUR5_07167. Alternatively: beta-D-Glucose 6-phosphate + NAD+ <=> D-Glucono-1,5-lactone 6-phosphate + NADH + H+ (R10907, EC 1.1.1.363). Catalysed by glucose-6-phosphate 1-dehydrogenase: CLAFUR5_07167.
2. D-Glucono-1,5-lactone 6-phosphate => 6-Phospho-D-gluconate. D-Glucono-1,5-lactone 6-phosphate + H2O <=> 6-Phospho-D-gluconate (R02035, EC 3.1.1.31). Catalysed by 6-phosphogluconolactonase: CLAFUR5_01587.
3. 6-Phospho-D-gluconate => D-Ribulose 5-phosphate. 6-Phospho-D-gluconate + NADP+ <=> D-Ribulose 5-phosphate + CO2 + NADPH + H+ (R01528, EC 1.1.1.44). Catalysed by 6-phosphogluconate dehydrogenase: CLAFUR5_04121, CLAFUR5_09203. Alternatively: 6-Phospho-D-gluconate + NAD+ <=> D-Ribulose 5-phosphate + CO2 + NADH + H+ (R10221, EC 1.1.1.343). Catalysed by 6-phosphogluconate dehydrogenase: CLAFUR5_04121, CLAFUR5_09203.
4. D-Ribulose 5-phosphate <=> D-Xylulose 5-phosphate (R01529, EC 5.1.3.1). Catalysed by ribulose-phosphate 3-epimerase: CLAFUR5_00785.
5. From the product of step 3: D-Ribulose 5-phosphate <=> D-Ribose 5-phosphate. D-Ribose 5-phosphate <=> D-Ribulose 5-phosphate (R01056, EC 5.3.1.6). Catalysed by ribose 5-phosphate isomerase A: CLAFUR5_11022; ribose 5-phosphate isomerase B: CLAFUR5_08422.
6. D-Ribose 5-phosphate + D-Xylulose 5-phosphate <=> Sedoheptulose 7-phosphate + D-Glyceraldehyde 3-phosphate. Sedoheptulose 7-phosphate + D-Glyceraldehyde 3-phosphate <=> D-Ribose 5-phosphate + D-Xylulose 5-phosphate (R01641, EC 2.2.1.1). Catalysed by transketolase: CLAFUR5_01749.
7. Sedoheptulose 7-phosphate + D-Glyceraldehyde 3-phosphate <=> D-Erythrose 4-phosphate + D-Fructose 6-phosphate (R08575, EC 2.2.1.2). Catalysed by transaldolase: CLAFUR5_05615, CLAFUR5_07041.
8. D-Erythrose 4-phosphate + D-Xylulose 5-phosphate <=> D-Fructose 6-phosphate + D-Glyceraldehyde 3-phosphate. D-Fructose 6-phosphate + D-Glyceraldehyde 3-phosphate <=> D-Erythrose 4-phosphate + D-Xylulose 5-phosphate (R01067, EC 2.2.1.1). Catalysed by transketolase: CLAFUR5_01749.
9. D-Fructose 6-phosphate <=> alpha-D-Glucose 6-phosphate. alpha-D-Glucose 6-phosphate <=> D-Fructose 6-phosphate (R13199, EC 5.3.1.9). Catalysed by glucose-6-phosphate isomerase: CLAFUR5_08472.
10. alpha-D-Glucose 6-phosphate <=> beta-D-Glucose 6-phosphate (R02739, EC 5.3.1.9). Catalysed by glucose-6-phosphate isomerase: CLAFUR5_08472.

## Formaldehyde assimilation, ribulose monophosphate pathway (module M00345, partly present)
1. D-Ribulose 5-phosphate + Formaldehyde <=> D-arabino-Hex-3-ulose 6-phosphate. Reaction R05338. No gene is listed for this step.
2. D-arabino-Hex-3-ulose 6-phosphate <=> D-Fructose 6-phosphate. Reaction R05339. No gene is listed for this step.
3. D-Fructose 6-phosphate => D-Fructose 1,6-bisphosphate. ATP + D-Fructose 6-phosphate <=> ADP + D-Fructose 1,6-bisphosphate (R00756, EC 2.7.1.11). Catalysed by 6-phosphofructokinase 1: CLAFUR5_10581.
4. D-Fructose 1,6-bisphosphate <=> D-Glyceraldehyde 3-phosphate. D-Fructose 1,6-bisphosphate <=> Glycerone phosphate + D-Glyceraldehyde 3-phosphate (R01068, EC 4.1.2.13). Catalysed by fructose-bisphosphate aldolase, class I: CLAFUR5_13979; fructose-bisphosphate aldolase, class II: CLAFUR5_03540, CLAFUR5_05490, CLAFUR5_06597.

## Further reactions
D-Ribose 5-phosphate <=> 5-Phospho-alpha-D-ribose 1-diphosphate. ATP + D-Ribose 5-phosphate <=> AMP + 5-Phospho-alpha-D-ribose 1-diphosphate (R01049, EC 2.7.6.1). Catalysed by ribose-phosphate pyrophosphokinase: CLAFUR5_02053, CLAFUR5_03163, CLAFUR5_04480.
D-Xylulose 5-phosphate => D-Glyceraldehyde 3-phosphate. D-Xylulose 5-phosphate + Orthophosphate <=> Acetyl phosphate + D-Glyceraldehyde 3-phosphate + H2O (R01621, EC 4.1.2.9). Catalysed by xylulose-5-phosphate/fructose-6-phosphate phosphoketolase: CLAFUR5_11818.
D-Fructose 1,6-bisphosphate => D-Fructose 6-phosphate. D-Fructose 1,6-bisphosphate + H2O <=> D-Fructose 6-phosphate + Orthophosphate (R00762, EC 3.1.3.11). Catalysed by fructose-1,6-bisphosphatase I: CLAFUR5_05785.
alpha-D-Glucose 6-phosphate <=> beta-D-Fructose 6-phosphate (R02740, EC 5.3.1.9). Catalysed by glucose-6-phosphate isomerase: CLAFUR5_08472.
D-Gluconic acid => 6-Phospho-D-gluconate. ATP + D-Gluconic acid <=> ADP + 6-Phospho-D-gluconate (R01737, EC 2.7.1.12). Catalysed by gluconokinase: CLAFUR5_00861.
D-Glucono-1,5-lactone => D-Gluconic acid. D-Glucono-1,5-lactone + H2O <=> D-Gluconic acid (R01519, EC 3.1.1.17). Catalysed by gluconolactonase: CLAFUR5_09084.
D-Ribose <=> D-Ribose 5-phosphate. ATP + D-Ribose <=> ADP + D-Ribose 5-phosphate (R01051, EC 2.7.1.15). Catalysed by ribokinase: CLAFUR5_07612.
alpha-D-Ribose 1-phosphate <=> D-Ribose 5-phosphate (R01057, EC 5.4.2.2). Catalysed by phosphoglucomutase: CLAFUR5_09685, CLAFUR5_10664.
Deoxyribose <=> 2-Deoxy-D-ribose 5-phosphate. 2-Deoxy-D-ribose 5-phosphate + ADP <=> Deoxyribose + ATP (R02750, EC 2.7.1.15). Catalysed by ribokinase: CLAFUR5_07612.

## Modules complete in this genome
Pentose phosphate pathway (Pentose phosphate cycle) (M00004)
PRPP biosynthesis, ribose-5P => PRPP (M00005)
Pentose phosphate pathway, oxidative phase, glucose-6P => ribulose-5P (M00006)
Pentose phosphate pathway, non-oxidative phase, fructose-6P => ribose-5P (M00007)
